mTOR signaling pathway - Bos javanicus (banteng)
KEGG pathway bjv04150
Organism: Bos javanicus (banteng) (Eukaryotes > Animals > Mammals > Artiodactyla)
Derived from the reference map by orthology, which does not show that the pathway is active here.
Only part of this genome's gene assignments is listed here.
Class: Environmental Information Processing > Signal transduction

[Interactions and regulation (reference wiring, genes placed by orthology)]
  L-Leucine inhibits SESN2.
  SESN2 inhibits MIOS/WDR59/SEC13.
  MIOS/WDR59/SEC13 inhibits DEPDC5/NPRL3.
  DEPDC5/NPRL3 inhibits RRAGB/RRAGA/133257496 [RRAGA_B].
  RRAGB/RRAGA/133257496 [RRAGA_B] binds RRAGC/RRAGD/133256962 [RRAGC_D].
  L-Arginine inhibits CASTOR1.
  CASTOR1 inhibits MIOS/WDR59/SEC13.
  CASTOR1 binds CASTOR2.
  AMP activates PRKAA1/PRKAA2.
  PRKAA1/PRKAA2 activates the complex of TSC1/TSC2 + TBC1D7 by phosphorylation.
  PRKAA1/PRKAA2 inhibits MTOR by phosphorylation.
  The complex of TSC1/TSC2 + TBC1D7 inhibits RHEB.
  RHEB activates MTOR.
  MTOR binds MLST8, TELO2 and TTI1.
  MTOR activates CLIP1, GRB10, LPIN2/LPIN1/LPIN3 and RPS6KB1/RPS6KB2 by phosphorylation.
  MTOR inhibits ULK1/ULK2 and EIF4EBP1 by phosphorylation.
  TELO2 binds TTI1.
  RPS6KB1/RPS6KB2 activates EIF4B by phosphorylation.
  The complex of STK11 + STRADA/STRADB + CAB39/CAB39L activates PRKAA1/PRKAA2 by phosphorylation.
  SLC38A9 activates LAMTOR1 group (LAMTOR1, LAMTOR2, LAMTOR3, LAMTOR4).
  LAMTOR1 group activates the complex of RRAGB/RRAGA/133257496 [RRAGA_B] + RRAGC/RRAGD/133256962 [RRAGC_D].
  The complex of RRAGB/RRAGA/133257496 [RRAGA_B] + RRAGC/RRAGD/133256962 [RRAGC_D] activates MTOR.
  ATP6V1B2 group (ATP6V1B2, ATP6V1B1, ATP6V1C2, ATP6V1C1, ATP6V1D, ATP6V1E1, ATP6V1E2, ATP6V1F, ATP6V1G2, ATP6V1G1, ATP6V1H, 133259226 [ATPeV1H]) activates LAMTOR1 group.
  FNIP1/FNIP2 activates the complex of RRAGB/RRAGA/133257496 [RRAGA_B] + RRAGC/RRAGD/133256962 [RRAGC_D].
  RNF152 inhibits RRAGB/RRAGA/133257496 [RRAGA_B] by ubiquitination.
  WNT1 group (WNT1, WNT2B, WNT2, WNT4, WNT5A, WNT5B, WNT6, WNT10A, WNT10B, WNT11, WNT16) activates the complex of FZD7 group (FZD7, FZD1, FZD2, FZD3, FZD4, FZD5, FZD8, FZD6, FZD10, FZD9) + LRP5/LRP6.
  The complex of FZD7 group + LRP5/LRP6 activates DVL1/DVL2/DVL3.
  DVL1/DVL2/DVL3 inhibits GSK3B.
  GSK3B activates the complex of TSC1/TSC2 + TBC1D7 by phosphorylation.
  TNF activates TNFRSF1A.
  TNFRSF1A activates IKBKB.
  IKBKB inhibits the complex of TSC1/TSC2 + TBC1D7 by phosphorylation.
  FZD7 group binds LRP5/LRP6.
  DDIT4 activates the complex of TSC1/TSC2 + TBC1D7.
  DEPTOR inhibits MTOR.
  PTEN inhibits Phosphatidylinositol-3,4,5-trisphosphate by phosphorylation.
  Phosphatidylinositol-3,4,5-trisphosphate activates PDPK1.
  PDPK1 activates AKT3/AKT2/AKT1 by phosphorylation.
  AKT3/AKT2/AKT1 activates CHUK.
  AKT3/AKT2/AKT1 inhibits AKT1S1 and the complex of TSC1/TSC2 + TBC1D7 by phosphorylation.
  AKT1S1 inhibits MTOR.
  CHUK activates MTOR by phosphorylation.
  MTOR binds RICTOR.
  MTOR activates RHOA, PRKCA/PRKCB/PRKCG and SGK1 by phosphorylation.
  RICTOR binds PRR5L/PRR5.
  IGF1/INS activates IGF1R.
  IGF1R activates GRB2 and IRS1.
  GRB2 activates SOS2/SOS1.
  SOS2/SOS1 activates KRAS/NRAS.
  KRAS/NRAS activates BRAF/RAF1.
  BRAF/RAF1 activates MAP2K1/MAP2K2 by phosphorylation.
  MAP2K1/MAP2K2 activates MAPK1/MAPK3 by phosphorylation.
  MAPK1/MAPK3 activates RPS6KA1 group (RPS6KA1, RPS6KA3, RPS6KA6, RPS6KA2) by phosphorylation.
  MAPK1/MAPK3 inhibits the complex of TSC1/TSC2 + TBC1D7 by phosphorylation.
  RPS6KA1 group inhibits the complex of TSC1/TSC2 + TBC1D7 by phosphorylation.
  IRS1 activates PIK3CD group (PIK3CD, PIK3CA, PIK3CB, PIK3R1, PIK3R3, PIK3R2) by phosphorylation.
  PIK3CD group activates Phosphatidylinositol-3,4,5-trisphosphate.
  PIK3CD group activates MTOR by phosphorylation.
  GRB10 inhibits IGF1R.
  RPS6KB1/RPS6KB2 inhibits IRS1 by phosphorylation.

[Genes]
  WNT2B (133244096): wingless-type MMTV integration site family, member 2 [K00182]
  WNT2 (133246085): wingless-type MMTV integration site family, member 2 [K00182]
  WNT4 (133233807): wingless-type MMTV integration site family, member 4 [K00408]
  WNT5A (133235297): wingless-type MMTV integration site family, member 5 [K00444]
  WNT5B (133248330): wingless-type MMTV integration site family, member 5 [K00444]
  WNT6 (133229041): wingless-type MMTV integration site family, member 6 [K00445]
  PIK3CD (133227815): phosphatidylinositol-4,5-bisphosphate 3-kinase catalytic subunit alpha/beta/delta [K00922; EC 2.7.1.153]
  PIK3CA (133246704): phosphatidylinositol-4,5-bisphosphate 3-kinase catalytic subunit alpha/beta/delta [K00922; EC 2.7.1.153]
  PIK3CB (133249688): phosphatidylinositol-4,5-bisphosphate 3-kinase catalytic subunit alpha/beta/delta [K00922; EC 2.7.1.153]
  PTEN (133239127): phosphatidylinositol-3,4,5-trisphosphate 3-phosphatase and dual-specificity protein phosphatase PTEN [K01110; EC 3.1.3.16, 3.1.3.48, 3.1.3.67]
  WNT10A (133229034): wingless-type MMTV integration site family, member 10 [K01357]
  WNT10B (133247447): wingless-type MMTV integration site family, member 10 [K01357]
  WNT11 (133226876): wingless-type MMTV integration site family, member 11 [K01384]
  WNT16 (133246348): wingless-type MMTV integration site family, member 16 [K01558]
  133259226: V-type H+-transporting ATPase subunit H [K02144]
  ATP6V1H (133260421): V-type H+-transporting ATPase subunit H [K02144]
  ATP6V1B2 (133252854): V-type H+-transporting ATPase subunit B [K02147]
  ATP6V1B1 (133256845): V-type H+-transporting ATPase subunit B [K02147]
  ATP6V1C2 (133257447): V-type H+-transporting ATPase subunit C [K02148]
  ATP6V1C1 (133260650): V-type H+-transporting ATPase subunit C [K02148]
  ATP6V1D (133254855): V-type H+-transporting ATPase subunit D [K02149]
  ATP6V1E1 (133248348): V-type H+-transporting ATPase subunit E [K02150]
  ATP6V1E2 (133256967): V-type H+-transporting ATPase subunit E [K02150]
  ATP6V1F (133246398): V-type H+-transporting ATPase subunit F [K02151]
  ATP6V1G2 (133236912): V-type H+-transporting ATPase subunit G [K02152]
  ATP6V1G1 (133253202): V-type H+-transporting ATPase subunit G [K02152]
  FZD2 (133232550): frizzled 2 [K02235]
  FZD3 (133252443): frizzled 3 [K02329]
  DVL1 (133227937): segment polarity protein dishevelled [K02353]
  DVL2 (133232041): segment polarity protein dishevelled [K02353]
  DVL3 (133246167): segment polarity protein dishevelled [K02353]
  FZD4 (133241028): frizzled 4 [K02354]
  FZD5 (133227871): frizzled 5/8 [K02375]
  FZD8 (133259069): frizzled 5/8 [K02375]
  FZD6 (133260647): frizzled 6 [K02376]
  FZD7 (133227272): frizzled 1/7 [K02432]
  FZD1 (133245807): frizzled 1/7 [K02432]
  PIK3R1 (133233505): phosphoinositide-3-kinase regulatory subunit alpha/beta/delta [K02649]
  PIK3R3 (133244661): phosphoinositide-3-kinase regulatory subunit alpha/beta/delta [K02649]
  PIK3R2 (133250392): phosphoinositide-3-kinase regulatory subunit alpha/beta/delta [K02649]
  PRKCA (133232989): classical protein kinase C alpha type [K02677; EC 2.7.11.13]
  FZD10 (133228732): frizzled 9/10 [K02842]
  FZD9 (133238615): frizzled 9/10 [K02842]
  LRP5 (133241562): low density lipoprotein receptor-related protein 5/6 [K03068]
  LRP6 (133248091): low density lipoprotein receptor-related protein 5/6 [K03068]
  GSK3B (133237455): glycogen synthase kinase 3 beta [K03083; EC 2.7.11.26]
  SOS2 (133255258): son of sevenless [K03099]
  SOS1 (133256909): son of sevenless [K03099]
  TNF (133236889): tumor necrosis factor superfamily, member 2 [K03156]
  TNFRSF1A (133248262): tumor necrosis factor receptor superfamily member 1A [K03158]
  WNT1 (133247450): wingless-type MMTV integration site family, member 1 [K03209]
  EIF4B (133247318): translation initiation factor 4B [K03258]
  GRB2 (133232885): growth factor receptor-bound protein 2 [K04364]
  BRAF (133246503): B-Raf proto-oncogene serine/threonine-protein kinase [K04365; EC 2.7.11.1]
  RAF1 (133235543): RAF proto-oncogene serine/threonine-protein kinase [K04366; EC 2.7.11.1]
  MAP2K1 (133255661): mitogen-activated protein kinase kinase 1 [K04368; EC 2.7.12.2]
  MAP2K2 (133250870): mitogen-activated protein kinase kinase 2 [K04369; EC 2.7.12.2]
  LAMTOR3 (133249328): ragulator complex protein LAMTOR3 [K04370]
  MAPK1 (133229177): mitogen-activated protein kinase 1/3 [K04371; EC 2.7.11.24]
  MAPK3 (133238450): mitogen-activated protein kinase 1/3 [K04371; EC 2.7.11.24]
  RPS6KA1 (133232546): ribosomal protein S6 kinase alpha-1/2/3/6 [K04373; EC 2.7.11.1]
  RPS6KA3 (133242046): ribosomal protein S6 kinase alpha-1/2/3/6 [K04373; EC 2.7.11.1]
  RPS6KA6 (133243102): ribosomal protein S6 kinase alpha-1/2/3/6 [K04373; EC 2.7.11.1]
  RPS6KA2 (133254293): ribosomal protein S6 kinase alpha-1/2/3/6 [K04373; EC 2.7.11.1]
  AKT3 (133227689): RAC serine/threonine-protein kinase [K04456; EC 2.7.11.1]
  AKT2 (133230605): RAC serine/threonine-protein kinase [K04456; EC 2.7.11.1]
  AKT1 (133234666): RAC serine/threonine-protein kinase [K04456; EC 2.7.11.1]
  CHUK (133239280): inhibitor of nuclear factor kappa-B kinase subunit alpha [K04467; EC 2.7.11.10]
  RHOA (133235749): Ras homolog gene family, member A [K04513]
  INS (133241617): insulin [K04526]
  RPS6KB1 (133231708): ribosomal protein S6 kinase beta [K04688; EC 2.7.11.1]
  RPS6KB2 (133241528): ribosomal protein S6 kinase beta [K04688; EC 2.7.11.1]
  IGF1R (133234099): insulin-like growth factor 1 receptor [K05087; EC 2.7.10.1]
  IGF1 (133247811): insulin-like growth factor 1 [K05459]
  PDPK1 (133238131): 3-phosphoinositide dependent protein kinase-1 [K06276; EC 2.7.11.1]
  SLC3A2 (133241340): solute carrier family 3, member 2 [K06519]
  PRKAA1 (133233645): 5'-AMP-activated protein kinase, catalytic alpha subunit [K07198; EC 2.7.11.31]
  PRKAA2 (133244528): 5'-AMP-activated protein kinase, catalytic alpha subunit [K07198; EC 2.7.11.31]
  MTOR (133227796): serine/threonine-protein kinase mTOR [K07203; EC 2.7.11.1]
  EIF4EBP1 (133240001): eukaryotic translation initiation factor 4E binding protein 1 [K07205]
  TSC1 (133257684): tuberous sclerosis 1 [K07206]
  TSC2 (133238107): tuberous sclerosis 2 [K07207]
  RHEB (133246666): Ras homolog enriched in brain [K07208]
  IKBKB (133240049): inhibitor of nuclear factor kappa-B kinase subunit beta [K07209; EC 2.7.11.10]
  STK11 (133251192): serine/threonine-protein kinase 11 [K07298; EC 2.7.11.1]
  KRAS (133248006): GTPase KRas [K07827]
  NRAS (133243503): GTPase NRas [K07828]
  MLST8 (133238121): target of rapamycin complex subunit LST8 [K08266]
  RICTOR (133233654): rapamycin-insensitive companion of mTOR [K08267]
  ULK2 (133232140): serine/threonine-protein kinase ULK2 [K08269; EC 2.7.11.1]
  DDIT4 (133240454): DNA-damage-inducible transcript 4 [K08270]
  STRADA (133232632): STE20-related kinase adapter protein alpha [K08271]
  CAB39 (133230433): calcium binding protein 39 [K08272]
  CAB39L (133258243): calcium binding protein 39 [K08272]
  CLIP1 (133228795): CAP-Gly domain-containing linker protein 1 [K10421]
  TELO2 (133238080): telomere length regulation protein [K11137]
  SGK1 (133254045): serum/glucocorticoid-regulated kinase 1 [K13302; EC 2.7.11.1]
  SEC13 (133235512): protein transport protein SEC13 [K14004]
  SLC38A9 (133233571): solute carrier family 38 (sodium-coupled neutral amino acid transporter), member 9 [K14995]
  RNF152 (133237819): E3 ubiquitin-protein ligase RNF152 [K15705; EC 2.3.2.27]
  LPIN2 (133237613): phosphatidate phosphatase LPIN [K15728; EC 3.1.3.4]
  LPIN1 (133257429): phosphatidate phosphatase LPIN [K15728; EC 3.1.3.4]
  LPIN3 (133259727): phosphatidate phosphatase LPIN [K15728; EC 3.1.3.4]
  IRS1 (133229939): insulin receptor substrate 1 [K16172]
  AKT1S1 (133230969): proline-rich AKT1 substrate 1 [K16184]
  RRAGB (133243398): Ras-related GTP-binding protein A/B [K16185]
  RRAGA (133252563): Ras-related GTP-binding protein A/B [K16185]
  133257496: Ras-related GTP-binding protein A/B [K16185]
  RRAGC (133244801): Ras-related GTP-binding protein C/D [K16186]
  RRAGD (133253957): Ras-related GTP-binding protein C/D [K16186]
  133256962: Ras-related GTP-binding protein C/D [K16186]
  STRADB (133227165): STE20-related kinase adapter protein beta [K17532]
  PRKCB (133238399): classical protein kinase C beta type [K19662; EC 2.7.11.13]
  PRKCG (133231035): classical protein kinase C gamma type [K19663; EC 2.7.11.13]
  GRB10 (133245783): growth factor receptor-bound protein 10 [K20064]
  SESN2 (133232118): sestrin-2 isoform X1 [K20394]
  TBC1D7 (133236690): TBC1 domain family member 7 [K20396]
  LAMTOR1 (133226803): ragulator complex protein LAMTOR1 [K20397]
  LAMTOR2 (133239548): ragulator complex protein LAMTOR2 [K20398]
  LAMTOR4 (133238720): ragulator complex protein LAMTOR4 [K20399]
  FNIP1 (133250966): folliculin-interacting protein 1 [K20400]
  FNIP2 (133228664): folliculin-interacting protein 2 [K20401]
  DEPTOR (133260795): DEP domain-containing mTOR-interacting protein [K20402]
  TTI1 (133259704): TELO2-interacting protein 1 [K20403]
  DEPDC5 (133229109): SEA/GATOR complex protein SEA1/DEPDC5 [K20404]
  NPRL3 (133238001): nitrogen permease regulator 3 [K20406]
  MIOS (133245867): SEA/GATOR complex protein SEA4/MIOS [K20407]
  WDR59 (133229953): SEA/GATOR complex protein SEA3/WDR59 [K20409]
  PRR5L (133226975): proline-rich protein 5 [K20411]
  PRR5 (133248514): proline-rich protein 5 [K20411]
  ULK1 (133228714): serine/threonine-protein kinase ULK1 [K21357; EC 2.7.11.1]
  CASTOR1 (133229075): cytosolic arginine sensor for mTORC1 subunit 1 [K23080]
  CASTOR2 (133238580): cytosolic arginine sensor for mTORC1 subunit 2 [K23081]
